Organism: Oryza sativa ssp. japonica
Source: MapMan bin assignment (PLAZA 5.0)

Hydroxycinnamaldehyde dehydrogenase (2):
- LOC4326376 (aldehyde dehydrogenase family 2 member C4)
- LOC4326375 (aldehyde dehydrogenase family 2 member C4)

MapMan bin: Cell wall organisation > cell wall hydroxycinnamic acids
Identifier: 21.5
Parent bin: Cell wall organisation
Child terms with annotated genes: Cell wall organisation > cell wall hydroxycinnamic acids > hydroxycinnamaldehyde dehydrogenase (2)
